MapMan bin: Coenzyme metabolism > iron-sulfur cluster assembly machinery > mitochondrial ISC system
Species: Utricularia gibba
Database: MapMan bin assignment (PLAZA 5.0)
Identifier: 7.11.2
Parent bin: Coenzyme metabolism > iron-sulfur cluster assembly machinery
Child terms with annotated genes: Coenzyme metabolism > iron-sulfur cluster assembly machinery > mitochondrial ISC system > assembly phase (6); Coenzyme metabolism > iron-sulfur cluster assembly machinery > mitochondrial ISC system > transfer phase (6); Coenzyme metabolism > iron-sulfur cluster assembly machinery > mitochondrial ISC system > export machinery (2)

Coenzyme metabolism > iron-sulfur cluster assembly machinery > mitochondrial ISC system > assembly phase (6):
- unitig_37.g12784
- unitig_26.g8801
- unitig_749.g13948
- unitig_750.g28469
- unitig_0.g799
- unitig_749.g14350

Coenzyme metabolism > iron-sulfur cluster assembly machinery > mitochondrial ISC system > transfer phase (6):
- unitig_61.g26047
- unitig_0.g1020
- unitig_8.g3903
- unitig_578.g15805
- unitig_0.g763
- unitig_0.g148

Coenzyme metabolism > iron-sulfur cluster assembly machinery > mitochondrial ISC system > export machinery (2):
unitig_37.g12800, unitig_62.g23946
